A KEGG organism pathway
Organism: Nocardioides marmotae (Prokaryotes > Bacteria > Actinomycetota > Nocardioides)
Derived from the reference map by orthology, which does not show that the pathway is active here.
Only part of this genome's gene assignments is listed here.

Reaction sequence 1 (genes listed for only part of it):
(1) Acetyl-CoA => Pyruvate. 2 Reduced ferredoxin + Acetyl-CoA + CO2 + 2 H+ <=> 2 Oxidized ferredoxin + Pyruvate + CoA (R01196, EC 1.2.7.11). Catalysed by 2-oxoglutarate/2-oxoacid ferredoxin oxidoreductase subunit alpha: HPC71_02245; 2-oxoglutarate/2-oxoacid ferredoxin oxidoreductase subunit beta: HPC71_02240.
(2) Pyruvate => Phosphoenolpyruvate. ATP + Pyruvate + H2O <=> AMP + Phosphoenolpyruvate + Orthophosphate (R00199, EC 2.7.9.2). Catalysed by pyruvate, water dikinase: ppsA (HPC71_10390).
(3) Phosphoenolpyruvate => Oxaloacetate. Reaction R00345.
* Alternative to steps 2-3: Pyruvate => Oxaloacetate. ATP + Pyruvate + HCO3- <=> ADP + Orthophosphate + Oxaloacetate (R00344, EC 6.4.1.1). Catalysed by pyruvate carboxylase: HPC71_16520.
(4) Oxaloacetate => (S)-Malate. (S)-Malate + NAD+ <=> Oxaloacetate + NADH + H+ (R00342, EC 1.1.1.37). Catalysed by malate dehydrogenase: HPC71_16870.
(5) (S)-Malate <=> Fumarate. (S)-Malate <=> Fumarate + H2O (R01082, EC 4.2.1.2). Catalysed by fumarate hydratase, class I: HPC71_04755; fumarate hydratase, class II: HPC71_04740.
(6) Fumarate <=> Succinate. Quinone + Succinate <=> Hydroquinone + Fumarate (R02164, EC 1.3.5.1). Catalysed by succinate dehydrogenase flavoprotein subunit: HPC71_16800; succinate dehydrogenase iron-sulfur subunit: HPC71_16805; succinate dehydrogenase cytochrome b subunit: HPC71_16795.
(7) Succinate => Succinyl-CoA. ATP + Succinate + CoA <=> ADP + Orthophosphate + Succinyl-CoA (R00405, EC 6.2.1.5). Catalysed by succinyl-CoA synthetase alpha subunit: sucD (HPC71_16915); succinyl-CoA synthetase beta subunit: sucC (HPC71_16920).
(8) Succinyl-CoA => 2-Oxoglutarate. 2 Reduced ferredoxin + Succinyl-CoA + CO2 + 2 H+ <=> 2 Oxidized ferredoxin + 2-Oxoglutarate + CoA (R01197, EC 1.2.7.11, 1.2.7.3). Catalysed by 2-oxoglutarate/2-oxoacid ferredoxin oxidoreductase subunit alpha: HPC71_02245; 2-oxoglutarate/2-oxoacid ferredoxin oxidoreductase subunit beta: HPC71_02240.
(9) 2-Oxoglutarate => Isocitrate. Isocitrate + NADP+ <=> 2-Oxoglutarate + CO2 + NADPH + H+ (R00267, EC 1.1.1.42). Catalysed by isocitrate dehydrogenase: HPC71_16855.
(10) Isocitrate => cis-Aconitate. Isocitrate <=> cis-Aconitate + H2O (R01900, EC 4.2.1.3). Catalysed by aconitate hydratase: HPC71_08895.
(11) cis-Aconitate => Citrate. Citrate <=> cis-Aconitate + H2O (R01325, EC 4.2.1.3). Catalysed by aconitate hydratase: HPC71_08895.
(12) Citrate => (3S)-Citryl-CoA. Reaction R01322.
(13) (3S)-Citryl-CoA => Oxaloacetate + Acetyl-CoA. Reaction R00354.

Further reactions:
* (S)-Methylmalonyl-CoA => (R)-Methylmalonyl-CoA. (R)-Methylmalonyl-CoA <=> (S)-Methylmalonyl-CoA (R02765, EC 5.1.99.1). Catalysed by methylmalonyl-CoA/ethylmalonyl-CoA epimerase: mce (HPC71_14830).
* (R)-Methylmalonyl-CoA <=> Succinyl-CoA (R00833, EC 5.4.99.2). Catalysed by methylmalonyl-CoA mutase: HPC71_16785.
* Acetoacetyl-CoA => Acetyl-CoA. 2 Acetyl-CoA <=> CoA + Acetoacetyl-CoA (R00238, EC 2.3.1.9). Catalysed by acetyl-CoA C-acetyltransferase: HPC71_02540, HPC71_06270, HPC71_09000, HPC71_09600, HPC71_09650, HPC71_09670, HPC71_14825, HPC71_20245.
* 5,10-Methylenetetrahydrofolate => 5-Methyltetrahydrofolate. 5-Methyltetrahydrofolate + NAD+ <=> 5,10-Methylenetetrahydrofolate + NADH + H+ (R07168, EC 1.5.1.54). Catalysed by methylenetetrahydrofolate reductase (NADH): metF (HPC71_07920).
* Acetate => Acetyl-CoA. ATP + Acetate + CoA <=> AMP + Diphosphate + Acetyl-CoA (R00235, EC 6.2.1.1). Catalysed by acetyl-CoA synthetase: acs (HPC71_01070).

Name of this pathway: Carbon fixation pathways in prokaryotes - Nocardioides marmotae
KEGG pathway nmar00720
Class: Metabolism > Energy metabolism

Carbon fixation is an important pathway for autotrophs living in various environments. Plants and cyanobacteria fix CO2 as organic compounds using solar energy mainly by the reductive pentose phosphate cycle (also called Calvin cycle, Calvin-Benson cycle, or Calvin-Benson-Bassham cycle). There are, at least, five additional carbon fixation pathways known to exist in autotrophic bacteria and archaea, which differ in reducing compounds, energy source, and oxygen sensitivity of enzymes. (i) The reductive citric acid cycle (Arnon-Buchanan cycle) is found in microaerophiles and anaerobes, such as green sulfur bacteria. In one complete turn of this cycle, four molecules of CO2 are fixed by the enzymes that are sensitive to oxygen, resulting in the production of one molecule of oxaloacetate, which is itself an intermediate of the cycle. (ii) The reductive acetyl-CoA pathway (Wood-Ljungdahl pathway) is found in strictly anaerobic bacteria and archaea (Proteobacteria, Planctomycetes, Spirochaetes, and Euryarchaeota), some of which are methane-forming. A bifunctional enzyme, carbon monoxide dehydrogenase/acetyl-CoA synthase, catalyzes the reactions from CO2 to CO and from CO2 to a methyl group, and then to generate acetyl-CoA. (iii) The 3-hydroxypropionate bicycle is found in some green non-sulphur bacteria of the family Chloroflexaceae. In one complete turn of this bicycle, three molecules of bicarbonate are converted into one molecule of pyruvate. In addition, this bicycle provides the secondary benefit of useful intermediates for biosynthesis: acetyl-CoA, glyoxylate, and succinyl-CoA. (iv) The hydroxypropionate-hydroxybutyrate cycle is found in aerobic Crenarchaeota, Acidianus, Metallosphaera, and Sulfolobales. Some of the intermediates and the carboxylation reactions are the same as in the 3-hydroxypropionate bicycle. One complete turn of this cycle generates two molecules of acetyl-CoA, one of which is reutilized in the the cycle and the other is removed for cell material biosynthesis. (v) The dicarboxylate-hydroxybutyrate cycle was named after its intermediates: succinate (a kind of dicarboxylate) and hydroxybutyrate. This cycle has been found only in Ignicoccus hospitals, a strictly anaerobic hyperthermophilic archaea. Recent genome study suggests that this cycle may exist in Desulfurococcales (to which Ignicoccus belongs) and Thermoproteales (a taxon close to the origin of archaea). The first half of the cycle, from acetyl-CoA to succinate-CoA, corresponds to the reductive citric acid cycle and the latter half of the cycle, from succinate-CoA to two molecules of acetyl-CoA, corresponds to the hydroxypropionate-hydroxybutyrate cycle.
